# Pantothenate and CoA biosynthesis - Bifidobacterium dentium Bd1
KEGG pathway bde00770
Organism: Bifidobacterium dentium Bd1 (Prokaryotes > Bacteria > Actinomycetota > Bifidobacterium)
Genes are placed on KEGG's reference pathway by orthology. The organism may not use every step.
Class: Metabolism > Metabolism of cofactors and vitamins

Coenzyme A biosynthesis, pantothenate => CoA (module M00120, complete in this genome)
Step 1: Pantothenate => D-4'-Phosphopantothenate. ATP + Pantothenate <=> ADP + D-4'-Phosphopantothenate (R03018, EC 2.7.1.33). Catalysed by type III pantothenate kinase: BDP_0661.
Step 2: D-4'-Phosphopantothenate => (R)-4'-Phosphopantothenoyl-L-cysteine. CTP + D-4'-Phosphopantothenate + L-Cysteine <=> CMP + Diphosphate + (R)-4'-Phosphopantothenoyl-L-cysteine (R04231, EC 6.3.2.5). Catalysed by phosphopantothenoylcysteine decarboxylase / phosphopantothenate---cysteine ligase: murD (BDP_0662).
Step 3: (R)-4'-Phosphopantothenoyl-L-cysteine => Pantetheine 4'-phosphate. (R)-4'-Phosphopantothenoyl-L-cysteine <=> Pantetheine 4'-phosphate + CO2 (R03269, EC 4.1.1.36). Catalysed by phosphopantothenoylcysteine decarboxylase / phosphopantothenate---cysteine ligase: murD.
Step 4: Pantetheine 4'-phosphate <=> Dephospho-CoA. ATP + Pantetheine 4'-phosphate <=> Diphosphate + Dephospho-CoA (R03035, EC 2.7.7.3). Catalysed by pantetheine-phosphate adenylyltransferase: coaD (BDP_0324).
Step 5: Dephospho-CoA => CoA. ATP + Dephospho-CoA <=> ADP + CoA (R00130, EC 2.7.1.24). Catalysed by dephospho-CoA kinase: coaE (BDP_0901).

Further reactions
  2-Dehydropantoate <=> (R)-Pantoate. (R)-Pantoate + NADP+ <=> 2-Dehydropantoate + NADPH + H+ (R02472, EC 1.1.1.169). Catalysed by 2-dehydropantoate 2-reductase: BDP_0691.
  L-Valine <=> 3-Methyl-2-oxobutanoic acid. L-Valine + 2-Oxoglutarate <=> 3-Methyl-2-oxobutanoic acid + L-Glutamate (R01214, EC 2.6.1.42). Catalysed by branched-chain amino acid aminotransferase: BDP_1073.
  CoA + Apo-[acyl-carrier protein] => Acyl-carrier protein + Adenosine 3',5'-bisphosphate. CoA + Apo-[acyl-carrier protein] <=> Adenosine 3',5'-bisphosphate + Acyl-carrier protein (R01625, EC 2.7.8.7). Catalysed by holo-[acyl-carrier protein] synthase: BDP_0363.
  Pyruvate => (S)-2-Acetolactate. (S)-2-Acetolactate + CO2 <=> 2 Pyruvate (R00226, EC 2.2.1.6). Catalysed by acetolactate synthase I/II/III large subunit: ilvB (BDP_0319), ilvB (BDP_2270); acetolactate synthase I/III small subunit: ilvN (BDP_0318).
  (S)-2-Acetolactate => (R)-2,3-Dihydroxy-3-methylbutanoate. (R)-2,3-Dihydroxy-3-methylbutanoate + NADP+ <=> (S)-2-Acetolactate + NADPH + H+ (R04439, EC 1.1.1.86). Catalysed by ketol-acid reductoisomerase: ilvC (BDP_0118), ilvC (BDP_0119).
  (R)-2,3-Dihydroxy-3-methylbutanoate => 3-Methyl-2-oxobutanoic acid. (R)-2,3-Dihydroxy-3-methylbutanoate <=> 3-Methyl-2-oxobutanoic acid + H2O (R04441, EC 4.2.1.9). Catalysed by dihydroxy-acid dehydratase: ilvD (BDP_0744).
  Pantetheine => Pantetheine 4'-phosphate. ATP + Pantetheine <=> ADP + Pantetheine 4'-phosphate (R02971, EC 2.7.1.33). Catalysed by type III pantothenate kinase: BDP_0661.
  N-((R)-Pantothenoyl)-L-cysteine => (R)-4'-Phosphopantothenoyl-L-cysteine. ATP + N-((R)-Pantothenoyl)-L-cysteine <=> ADP + (R)-4'-Phosphopantothenoyl-L-cysteine (R04391, EC 2.7.1.33). Catalysed by type III pantothenate kinase: BDP_0661.

Modules complete in this genome
  Valine/isoleucine biosynthesis, pyruvate => valine / 2-oxobutanoate => isoleucine (M00019)
  Coenzyme A biosynthesis, pantothenate => CoA (M00120)
